EMBL GEMs Lysinibacillus odysseyi 34hs 1 NBRC 100172: Anaplerotic Reactions
Organism: Lysinibacillus odysseyi 34hs 1 NBRC 100172
7 reactions and 7 genes.
The model file names no subsystems; reactions are grouped by the subsystem or pathway that their identifiers have in BiGG, VMH, KEGG or MetaCyc, so a group may be only a fragment of its pathway.

- Isocitrate => Glyoxylate + Succinate in the cytosol. Isocitrate lyase (EC 4.1.3.1), encoded by WP_036151470.1.
- Acetyl-CoA + Glyoxylate + H2O => Coenzyme A + H+ + L-Malate in the cytosol. Malate synthase (EC 2.3.3.9), encoded by WP_036151472.1.
- L-Malate + Nicotinamide adenine dinucleotide => CO2 + Nicotinamide adenine dinucleotide - reduced + Pyruvate in the cytosol. Malic enzyme (NAD) (EC 1.1.1.39), encoded by WP_036158428.1.
- L-Malate + Nicotinamide adenine dinucleotide phosphate => CO2 + Nicotinamide adenine dinucleotide phosphate - reduced + Pyruvate in the cytosol. Malic enzyme (NADP) (EC 1.1.1.40), encoded by WP_036158428.1.
- H2O + Diphosphate => H+ + 2 Phosphate in the cytosol. Inorganic diphosphatase (EC 3.6.1.1), encoded by WP_036152717.1 or WP_036156125.1 or WP_036156233.1.
- H2O + Inorganic triphosphate => H+ + Phosphate + Diphosphate in the cytosol. Inorganic triphosphatase (EC 3.6.1.25), encoded by WP_036156125.1.
- ATP + Oxaloacetate => ADP + CO2 + Phosphoenolpyruvate in the cytosol. Phosphoenolpyruvate carboxykinase (EC 4.1.1.49), encoded by WP_036151029.1.